cell > motility > eukaryotes > radial spoke > stalk;stress > abiotic
Chlamydomonas reinhardtii, MapMan bin assignment (MapMan 3, JGI v5.5)

Parent bin: cell > motility > eukaryotes > radial spoke > stalk;stress
Child terms with annotated genes: cell > motility > eukaryotes > radial spoke > stalk;stress > abiotic > heat (1)

cell > motility > eukaryotes > radial spoke > stalk;stress > abiotic > heat (1):
CHLRE_12g511050v5
